L-homocysteine biosynthesis in Fregetta grallaria

Class: Amino-acid biosynthesis. Proteins placed by automatic annotation (unreviewed entries).

Sub-pathway: L-homocysteine from S-adenosyl-L-homocysteine
Step 1 of 1: adenosylhomocysteinase (EC 3.13.2.1). Genes: Ahcyl2 (FREGRA_R08213, A0A7L3Z4D4), Ahcyl1 (FREGRA_R01238, A0A7L3Z9S4), Ahcya (FREGRA_R08483, A0A7L3ZAA3)
  S-adenosyl-L-homocysteine + H2O = L-homocysteine + adenosine [RHEA:21708]
